Organism: Blautia obeum A2-162. Proteins placed by automatic annotation (unreviewed entries).

Member: thymidylate synthase (EC 2.1.1.45). Genes: thyA (CK5_02960, D4LWB6)
  dUMP + (6R)-5,10-methylene-5,6,7,8-tetrahydrofolate = 7,8-dihydrofolate + dTMP [RHEA:12104]

Pathway: dTTP biosynthesis (pyrimidine metabolism) in Blautia obeum A2-162.
